NAD(+) biosynthesis in Metschnikowia bicuspidata var. bicuspidata NRRL YB-4993

Class: Cofactor biosynthesis. Proteins placed by automatic annotation (unreviewed entries).

Sub-pathway: NAD(+) from nicotinamide D-ribonucleotide
Step 1 of 1: nicotinamide-nucleotide adenylyltransferase (EC 2.7.7.1). Genes: METBIDRAFT_47929 (A0A1A0H251)
  beta-nicotinamide D-ribonucleotide + ATP + H(+) = diphosphate + NAD(+) [RHEA:21360]

Sub-pathway: nicotinate D-ribonucleotide from nicotinate
Step 1 of 1: nicotinate phosphoribosyltransferase (EC 6.3.4.21). Genes: METBIDRAFT_47747 (A0A1A0H1Z5)
  5-phospho-alpha-D-ribose 1-diphosphate + nicotinate + ATP + H2O = nicotinate beta-D-ribonucleotide + ADP + phosphate + diphosphate [RHEA:36163]

Sub-pathway: quinolinate from L-kynurenine
Step 1 of 3: kynurenine 3-monooxygenase (EC 1.14.13.9). Genes: BNA4 (METBIDRAFT_77166, A0A1A0HK16)
  L-kynurenine + NADPH + O2 + H(+) = 3-hydroxy-L-kynurenine + NADP(+) + H2O [RHEA:20545]
Step 2 of 3: kynureninase (EC 3.7.1.3). Genes: BNA5 (METBIDRAFT_79012, A0A1A0H9Q6)
  3-hydroxy-L-kynurenine + H2O = 3-hydroxyanthranilate + L-alanine + H(+) [RHEA:25143]
  L-kynurenine + H2O = anthranilate + L-alanine + H(+) [RHEA:16813]
Step 3 of 3: 3-hydroxyanthranilate 3,4-dioxygenase (EC 1.13.11.6). Genes: BNA1 (METBIDRAFT_41997, A0A1A0HC40)
  3-hydroxyanthranilate + O2 = (2Z,4Z)-2-amino-3-carboxymuconate 6-semialdehyde [RHEA:17953]

Sub-pathway: nicotinate D-ribonucleotide from quinolinate
Step 1 of 1: nicotinate-nucleotide diphosphorylase (carboxylating) (EC 2.4.2.19). Genes: METBIDRAFT_44646 (A0A1A0H897)
  nicotinate beta-D-ribonucleotide + CO2 + diphosphate = quinolinate + 5-phospho-alpha-D-ribose 1-diphosphate + 2 H(+) [RHEA:12733]

Sub-pathway: deamido-NAD(+) from nicotinate D-ribonucleotide
Step 1 of 1: nicotinate-nucleotide adenylyltransferase (EC 2.7.7.18); nicotinamide-nucleotide adenylyltransferase (EC 2.7.7.1). Genes: METBIDRAFT_45043 (A0A1A0H7X3)
  nicotinate beta-D-ribonucleotide + ATP + H(+) = deamido-NAD(+) + diphosphate [RHEA:22860]
  beta-nicotinamide D-ribonucleotide + ATP + H(+) = diphosphate + NAD(+) [RHEA:21360]

Sub-pathway: NAD(+) from deamido-NAD(+) (L-Gln route)
Step 1 of 1: NAD(+) synthase (glutamine-hydrolyzing) (EC 6.3.5.1). Genes: METBIDRAFT_44325 (A0A1A0H9W5)
  deamido-NAD(+) + L-glutamine + ATP + H2O = L-glutamate + AMP + diphosphate + NAD(+) + H(+) [RHEA:24384]
